Organism: Oryza sativa Kitaake
Source: MapMan bin assignment (PLAZA 5.0)

Genes assigned to this bin (1):
- OsKitaake05g126700

MapMan bin: Protein biosynthesis > ribosome biogenesis > large ribosomal subunit (LSU) > LSU processome > pre-60S ribosomal subunit nuclear export > export factor (ARX1)
Identifier: 17.1.2.2.2.2
Parent bin: Protein biosynthesis > ribosome biogenesis > large ribosomal subunit (LSU) > LSU processome > pre-60S ribosomal subunit nuclear export
